Organism: Vagococcus martis. Proteins placed by automatic annotation (unreviewed entries).

Sub-pathway: (S)-lactate from pyruvate
Step 1 of 1: L-lactate dehydrogenase (EC 1.1.1.27). Genes: ldh (BW731_06365, A0A1V4DH35)
  (S)-lactate + NAD(+) = pyruvate + NADH + H(+) [RHEA:23444]

Not placed at a step:
Other members. Genes: BW731_05715 (A0A1V4DGZ0)

Pathway: pyruvate fermentation to lactate (fermentation) in Vagococcus martis.
